Protein translocation > nucleus > nucleocytoplasmic transport > cargo receptor activities > transport karyopherin (PLANTKAP)
Cenchrus purpureus, MapMan bin assignment (PLAZA 5.0)

Identifier: 23.5.1.2.16
Parent bin: Protein translocation > nucleus > nucleocytoplasmic transport > cargo receptor activities

Genes assigned to this bin (2):
- GWHGAORA000292
- GWHGAORA000618
